# Tyrosine metabolism - Amphritea japonica
KEGG pathway ajp00350
Organism: Amphritea japonica (Prokaryotes > Bacteria > other Gammaproteobacteria > Amphritea)
Genes are placed on KEGG's reference pathway by orthology. The organism may not use every step.
Class: Metabolism > Amino acid metabolism

Homoprotocatechuate degradation, homoprotocatechuate => 2-oxohept-3-enedioate (module M00533, complete in this genome)
(1) 3,4-Dihydroxyphenylacetate <=> 2-Hydroxy-5-carboxymethylmuconate semialdehyde. 3,4-Dihydroxyphenylacetate + Oxygen <=> 2-Hydroxy-5-carboxymethylmuconate semialdehyde (R03303, EC 1.13.11.15). Catalysed by 3,4-dihydroxyphenylacetate 2,3-dioxygenase: AMJAP_1973, AMJAP_2574, AMJAP_2713.
(2) 2-Hydroxy-5-carboxymethylmuconate semialdehyde <=> 5-Carboxymethyl-2-hydroxymuconate. 2-Hydroxy-5-carboxymethylmuconate semialdehyde + NAD+ + H2O <=> 5-Carboxymethyl-2-hydroxymuconate + NADH + H+ (R04418, EC 1.1.1.312, 1.2.1.60). Catalysed by 5-carboxymethyl-2-hydroxymuconic-semialdehyde dehydrogenase: hpaE (AMJAP_1983); 2-hydroxy-4-carboxymuconate semialdehyde hemiacetal dehydrogenase: ligC (AMJAP_1190).
(3) 5-Carboxymethyl-2-hydroxymuconate <=> 5-Carboxy-2-oxohept-3-enedioate (R04379, EC 5.3.3.10). Catalysed by 5-carboxymethyl-2-hydroxymuconate isomerase: AMJAP_1982, AMJAP_2319.
(4) 5-Carboxy-2-oxohept-3-enedioate => 2-Hydroxyhepta-2,4-dienedioate. 5-Carboxy-2-oxohept-3-enedioate <=> 2-Hydroxyhepta-2,4-dienedioate + CO2 (R04380, EC 4.1.1.68). Catalysed by 5-oxopent-3-ene-1,2,5-tricarboxylate decarboxylase / 2-hydroxyhepta-2,4-diene-1,7-dioate isomerase: AMJAP_1984, AMJAP_1985.
(5) 2-Hydroxyhepta-2,4-dienedioate <=> 2-Oxohept-3-enedioate. 2-Oxohept-3-enedioate <=> 2-Hydroxyhepta-2,4-dienedioate (R04134, EC 5.3.3.-). Catalysed by 5-oxopent-3-ene-1,2,5-tricarboxylate decarboxylase / 2-hydroxyhepta-2,4-diene-1,7-dioate isomerase: AMJAP_1984, AMJAP_1985.

Further reactions
  L-Tyrosine <=> 3-(4-Hydroxyphenyl)pyruvate. L-Tyrosine + 2-Oxoglutarate <=> 3-(4-Hydroxyphenyl)pyruvate + L-Glutamate (R00734, EC 2.6.1.1, 2.6.1.9). Catalysed by aspartate aminotransferase: aspB (AMJAP_1167); aspartate aminotransferase: AMJAP_0118; histidinol-phosphate aminotransferase: AMJAP_0780, AMJAP_1959.
  4-Maleylacetoacetate <=> 4-Fumarylacetoacetate (R03181, EC 5.2.1.2). Catalysed by maleylacetoacetate isomerase: nagL (AMJAP_2198).
  4-Fumarylacetoacetate => Acetoacetate + Fumarate. Acetoacetate + Fumarate <=> 4-Fumarylacetoacetate + H2O (R01364, EC 3.7.1.2). Catalysed by fumarylacetoacetase: fahA (AMJAP_2200).
  3,4-Dihydroxyphenylacetaldehyde => 3,4-Dihydroxyphenylacetate. 3,4-Dihydroxyphenylacetaldehyde + NAD+ + H2O <=> 3,4-Dihydroxyphenylacetate + NADH + H+ (R03300, EC 1.2.1.39). Catalysed by phenylacetaldehyde dehydrogenase: feaB (AMJAP_2432).
  4-Hydroxyphenylacetaldehyde <=> 4-Hydroxyphenylacetate. 4-Hydroxyphenylacetaldehyde + NAD+ + H2O <=> 4-Hydroxyphenylacetate + NADH + H+ (R02695, EC 1.2.1.39). Catalysed by phenylacetaldehyde dehydrogenase: feaB.
  4-Hydroxyphenylacetate => 3,4-Dihydroxyphenylacetate. 4-Hydroxyphenylacetate + Oxygen + NADH + H+ <=> 3,4-Dihydroxyphenylacetate + NAD+ + H2O (R02698, EC 1.14.14.9). Catalysed by 4-hydroxyphenylacetate 3-hydroxylase, reductase component: AMJAP_1777; 4-hydroxyphenylacetate 3-monooxygenase: AMJAP_1775.
  2-Hydroxy-5-carboxymethylmuconate semialdehyde <=> 5-Carboxymethyl-2-hydroxymuconate. 2-Hydroxy-5-carboxymethylmuconate semialdehyde + NADP+ + H2O <=> 5-Carboxymethyl-2-hydroxymuconate + NADPH + H+ (R04419, EC 1.1.1.312). Catalysed by 2-hydroxy-4-carboxymuconate semialdehyde hemiacetal dehydrogenase: ligC.
  2-Hydroxyhepta-2,4-dienedioate => 2,4-Dihydroxyhept-2-enedioate. 2-Hydroxyhepta-2,4-dienedioate + H2O <=> 2,4-Dihydroxyhept-2-enedioate (R06897, EC 4.2.1.-). Catalysed by 2-oxo-hept-3-ene-1,7-dioate hydratase: hpaH (AMJAP_1987).
  2,4-Dihydroxyhept-2-enedioate => Succinate semialdehyde. Succinate semialdehyde + Pyruvate <=> 2,4-Dihydroxyhept-2-enedioate (R01647, EC 4.1.2.52). Catalysed by 4-hydroxy-2-oxoheptanedioate aldolase: hpaI (AMJAP_1986).
  Succinate semialdehyde => Succinate. Succinate semialdehyde + NAD+ + H2O <=> Succinate + NADH + H+ (R00713, EC 1.2.1.16). Catalysed by succinate-semialdehyde dehydrogenase / glutarate-semialdehyde dehydrogenase: AMJAP_0138, AMJAP_1974, AMJAP_2091, AMJAP_2312.
  Succinate semialdehyde => Succinate. Succinate semialdehyde + NADP+ + H2O <=> Succinate + NADPH + H+ (R00714, EC 1.2.1.16, 1.2.1.79). Catalysed by succinate-semialdehyde dehydrogenase / glutarate-semialdehyde dehydrogenase: AMJAP_0138, AMJAP_1974, AMJAP_2091, AMJAP_2312.
  2-Oxohept-3-enedioate => 2,4-Dihydroxyhept-2-enedioate. 2-Oxohept-3-enedioate + H2O <=> 2,4-Dihydroxyhept-2-enedioate (R04132, EC 4.2.1.-). Catalysed by 2-oxo-hept-3-ene-1,7-dioate hydratase: hpaH.
  3,4-Dihydroxyphenylethyleneglycol <=> 3,4-Dihydroxymandelaldehyde. 3,4-Dihydroxyphenylethyleneglycol + NAD+ <=> 3,4-Dihydroxymandelaldehyde + NADH + H+ (R04880, EC 1.1.1.1). Catalysed by S-(hydroxymethyl)glutathione dehydrogenase / alcohol dehydrogenase: frmA (AMJAP_3015).

Modules complete in this genome
  Homoprotocatechuate degradation, homoprotocatechuate => 2-oxohept-3-enedioate (M00533)
